One subsystem of Gut microbiome atlas model msp_0309, a genome-scale metabolic model of unclassified Blautia (metagenomic species pangenome msp_0309): 9 reactions.
The model file names no subsystems; reactions are grouped by the subsystem or pathway that their identifiers have in BiGG, VMH, KEGG or MetaCyc, so a group may be only a fragment of its pathway.

reaction | equation | compartment | EC | gene rule | PMID
L-Tryptophan decarboxy-lyase | L-Tryptophan + H+ => CO2 + Tryptamine | cytosol | 4.1.1.28 | - | -
N-Formylanthranilate amidohydrolase | H2O + Formylanthranilate <=> Formate + H+ + Anthranilate | cytosol | 3.5.1.9 | - | -
N-Formyl-L-kynurenine amidohydrolase | H2O + N-Formylkynurenine <=> Formate + H+ + L-Kynurenine | cytosol | 3.5.1.9 | - | -
Aryl-formylamine amidohydrolase | H2O + 5-Hydroxy-N-formylkynurenine <=> Formate + H+ + 5-Hydroxykynurenine | cytosol | 3.5.1.9 | - | -
5-Hydroxykynurenamine decarboxy-lyase | H+ + 5-Hydroxykynurenine => CO2 + 5-Hydroxykynurenamine | cytosol | 4.1.1.28 | - | -
Indole-3-acetaldehyde:NAD+ oxidoreductase | H2O + NAD + Indoleacetaldehyde => NADH + 2 H+ + Indoleacetate | cytosol | 1.2.1.3 | - | -
5-Hydroxy-L-tryptophan decarboxy-lyase | H+ + 5-Hydroxy-L-tryptophan => CO2 + Serotonin | cytosol | 4.1.1.28 | - | -
Indole-3-acetamide amidohydrolase | H2O + Indole-3-acetamide => NH3 + Indoleacetate | cytosol | 3.5.1.4 | - | -
5-Hydroxyindoleacetaldehyde:NAD+ oxidoreductase | H2O + NAD + 5-Hydroxyindoleacetaldehyde => NADH + 2 H+ + 5-Hydroxyindoleacetate | cytosol | 1.2.1.3 | - | -

Subsystem: Tryptophan metabolism